# Protein homeostasis > ubiquitin-proteasome system > ubiquitin-fold protein conjugation > Cullin-based ubiquitylation complexes > SKP1-CUL1-FBX (SCF) E3 ubiquitin ligase complexes

Organism: Cardamine hirsuta
Source: MapMan bin assignment (PLAZA 5.0)

Protein homeostasis > ubiquitin-proteasome system > ubiquitin-fold protein conjugation > Cullin-based ubiquitylation complexes > SKP1-CUL1-FBX (SCF) E3 ubiquitin ligase complexes > scaffold component CUL1/CUL2 (4):
CARHR041250 CARHR250860 CARHR002310 CARHR041260

Protein homeostasis > ubiquitin-proteasome system > ubiquitin-fold protein conjugation > Cullin-based ubiquitylation complexes > SKP1-CUL1-FBX (SCF) E3 ubiquitin ligase complexes > target protein binding component SKP1/ASK1 (19):
CARHR010350, CARHR020650, CARHR039150, CARHR052170, CARHR069500, CARHR141220, CARHR145480, CARHR145500, CARHR145510, CARHR145520, CARHR162060, CARHR171760, CARHR178880, CARHR237390, CARHR242270, CARHR273110, CARHR284690, CARHR286680, CARHR288810

Protein homeostasis > ubiquitin-proteasome system > ubiquitin-fold protein conjugation > Cullin-based ubiquitylation complexes > SKP1-CUL1-FBX (SCF) E3 ubiquitin ligase complexes > UBQ-E2-recruiting component RBX1 (2):
CARHR153790, CARHR192230

Protein homeostasis > ubiquitin-proteasome system > ubiquitin-fold protein conjugation > Cullin-based ubiquitylation complexes > SKP1-CUL1-FBX (SCF) E3 ubiquitin ligase complexes > F-BOX substrate adaptor activities (62):
- CARHR011000
- CARHR166590
- CARHR136260
- CARHR011490
- CARHR244330
- CARHR186520
- CARHR212080
- CARHR175620
- CARHR036030
- CARHR253850
- CARHR176710
- CARHR253870
- CARHR022150
- CARHR253830
- CARHR280510
- CARHR094110
- CARHR265820
- CARHR126420
- CARHR013890
- CARHR041700
- CARHR022570
- CARHR164040
- CARHR263030
- CARHR171680
- CARHR051300
- CARHR253610
- CARHR159150
- CARHR197880
- CARHR036670
- CARHR164020
- CARHR197630
- CARHR099880
- CARHR139790
- CARHR238520
- CARHR271670
- CARHR080760
- CARHR045290
- CARHR094100
- CARHR259990
- CARHR173360
- CARHR059640
- CARHR107340
- CARHR024190
- CARHR225180
- CARHR021800
- CARHR030490
- CARHR054340
- CARHR277380
- CARHR071560
- CARHR029230
- CARHR252520
- CARHR171900
- CARHR070540
- CARHR263160
- CARHR253860
- CARHR164380
- CARHR005620
- CARHR164560
- CARHR216300
- CARHR280380
- CARHR253820
- CARHR228170

Protein homeostasis > ubiquitin-proteasome system > ubiquitin-fold protein conjugation > Cullin-based ubiquitylation complexes > SKP1-CUL1-FBX (SCF) E3 ubiquitin ligase complexes > adaptor protein exchange factor (CAND1) (1):
- CARHR145090

Identifier: 19.2.2.8.1
Parent bin: Protein homeostasis > ubiquitin-proteasome system > ubiquitin-fold protein conjugation > Cullin-based ubiquitylation complexes
Child terms with annotated genes: Protein homeostasis > ubiquitin-proteasome system > ubiquitin-fold protein conjugation > Cullin-based ubiquitylation complexes > SKP1-CUL1-FBX (SCF) E3 ubiquitin ligase complexes > scaffold component CUL1/CUL2 (4); Protein homeostasis > ubiquitin-proteasome system > ubiquitin-fold protein conjugation > Cullin-based ubiquitylation complexes > SKP1-CUL1-FBX (SCF) E3 ubiquitin ligase complexes > target protein binding component SKP1/ASK1 (19); Protein homeostasis > ubiquitin-proteasome system > ubiquitin-fold protein conjugation > Cullin-based ubiquitylation complexes > SKP1-CUL1-FBX (SCF) E3 ubiquitin ligase complexes > UBQ-E2-recruiting component RBX1 (2); Protein homeostasis > ubiquitin-proteasome system > ubiquitin-fold protein conjugation > Cullin-based ubiquitylation complexes > SKP1-CUL1-FBX (SCF) E3 ubiquitin ligase complexes > F-BOX substrate adaptor activities (62); Protein homeostasis > ubiquitin-proteasome system > ubiquitin-fold protein conjugation > Cullin-based ubiquitylation complexes > SKP1-CUL1-FBX (SCF) E3 ubiquitin ligase complexes > adaptor protein exchange factor (CAND1) (1)
